CTP biosynthesis via de novo pathway in Haematobacter massiliensis

Class: Pyrimidine metabolism. Proteins placed by automatic annotation (unreviewed entries).

Sub-pathway: UDP from UMP (UMPK route)
Step 1 of 1: UMP kinase (EC 2.7.4.22). Genes: pyrH (CN97_00580, A0A086Y0C3)
  UMP + ATP = UDP + ADP [RHEA:24400]

Sub-pathway: CTP from UDP
Step 2 of 2: CTP synthase (glutamine hydrolyzing) (EC 6.3.4.2). Genes: pyrG (CN97_06635, A0A086YCT0)
  UTP + L-glutamine + ATP + H2O = CTP + L-glutamate + ADP + phosphate + 2 H(+) [RHEA:26426]
  UTP + NH4(+) + ATP = CTP + ADP + phosphate + 2 H(+) [RHEA:16597]
  L-glutamine + H2O = L-glutamate + NH4(+) [RHEA:15889]
